A KEGG organism pathway
Organism: Agrilutibacter terrestris (Prokaryotes > Bacteria > other Gammaproteobacteria > Agrilutibacter)
Projected from a reference pathway through KEGG orthologs, so not all of it need apply to this organism.

Reaction sequence 1:
1) L-Aspartate => 4-Phospho-L-aspartate. ATP + L-Aspartate <=> ADP + 4-Phospho-L-aspartate (R00480, EC 2.7.2.4). Catalysed by bifunctional aspartokinase / homoserine dehydrogenase 1: thrA (H8B22_04870); bifunctional diaminopimelate decarboxylase / aspartate kinase: H8B22_02555.
2) 4-Phospho-L-aspartate => L-Aspartate 4-semialdehyde. L-Aspartate 4-semialdehyde + Orthophosphate + NADP+ <=> 4-Phospho-L-aspartate + NADPH + H+ (R02291, EC 1.2.1.11). Catalysed by aspartate-semialdehyde dehydrogenase: H8B22_12965.
3) L-Aspartate 4-semialdehyde <=> L-Homoserine. L-Homoserine + NAD+ <=> L-Aspartate 4-semialdehyde + NADH + H+ (R01773, EC 1.1.1.3). Catalysed by homoserine dehydrogenase: H8B22_03005; bifunctional aspartokinase / homoserine dehydrogenase 1: thrA. Alternatively: L-Homoserine + NADP+ <=> L-Aspartate 4-semialdehyde + NADPH + H+ (R01775, EC 1.1.1.3). Catalysed by homoserine dehydrogenase: H8B22_03005; bifunctional aspartokinase / homoserine dehydrogenase 1: thrA.
4) L-Homoserine => O-Phospho-L-homoserine. ATP + L-Homoserine <=> ADP + O-Phospho-L-homoserine (R01771, EC 2.7.1.39). Catalysed by homoserine kinase: H8B22_04875.
5) O-Phospho-L-homoserine => L-Threonine. O-Phospho-L-homoserine + H2O <=> L-Threonine + Orthophosphate (R01466, EC 4.2.3.1). Catalysed by threonine synthase: thrC (H8B22_04880).

Reaction sequence 2:
1) Glycine + Lipoylprotein <=> [Protein]-S8-aminomethyldihydrolipoyllysine + CO2 (R03425, EC 1.4.4.2). Catalysed by glycine cleavage system P protein (glycine dehydrogenase): gcvP (H8B22_11305).
2) [Protein]-S8-aminomethyldihydrolipoyllysine + Tetrahydrofolate <=> Dihydrolipoylprotein + 5,10-Methylenetetrahydrofolate + Ammonia (R04125, EC 2.1.2.10). Catalysed by glycine cleavage system T protein (aminomethyltransferase): gcvT (H8B22_09990), H8B22_10890.
3) Dihydrolipoylprotein => Lipoylprotein. Dihydrolipoylprotein + NAD+ <=> Lipoylprotein + NADH + H+ (R03815, EC 1.8.1.4). Catalysed by dihydrolipoyl dehydrogenase: lpdA (H8B22_00870), lpdA (H8B22_05440).
4) From the substrate of step 2: Glycine + Tetrahydrofolate => Ammonia + 5,10-Methylenetetrahydrofolate. Glycine + Tetrahydrofolate + NAD+ <=> 5,10-Methylenetetrahydrofolate + Ammonia + CO2 + NADH + H+ (R01221, EC 1.4.1.27). Catalysed by glycine cleavage system P protein (glycine dehydrogenase): gcvP; dihydrolipoyl dehydrogenase: lpdA; glycine cleavage system T protein (aminomethyltransferase): gcvT, H8B22_10890; glycine cleavage system H protein: gcvH (H8B22_09995).

Reaction sequence 3:
1) L-Serine + L-Homocysteine => L-Cystathionine. L-Serine + L-Homocysteine <=> L-Cystathionine + H2O (R01290, EC 4.2.1.22). Catalysed by cystathionine beta-synthase: H8B22_04235.
2) L-Cystathionine <=> L-Cysteine. L-Cystathionine + H2O <=> L-Cysteine + Ammonia + 2-Oxobutanoate (R01001, EC 4.4.1.1). Catalysed by cystathionine gamma-lyase: H8B22_04220.

Reaction sequence 4 (genes listed for only part of it):
1) 3-Phospho-D-glycerate <=> 3-Phosphonooxypyruvate. 3-Phospho-D-glycerate + NAD+ <=> 3-Phosphonooxypyruvate + NADH + H+ (R01513, EC 1.1.1.95). Catalysed by D-3-phosphoglycerate dehydrogenase / 2-oxoglutarate reductase: H8B22_10670.
2) 3-Phosphonooxypyruvate <=> O-Phospho-L-serine. O-Phospho-L-serine + 2-Oxoglutarate <=> 3-Phosphonooxypyruvate + L-Glutamate (R04173, EC 2.6.1.52). Catalysed by phosphoserine aminotransferase: serC (H8B22_14295).
3) O-Phospho-L-serine => L-Serine. Reaction R00582. No gene is listed for this step.

Further reactions:
* Glycine <=> L-Serine. 5,10-Methylenetetrahydrofolate + Glycine + H2O <=> Tetrahydrofolate + L-Serine (R00945, EC 2.1.2.1). Catalysed by glycine hydroxymethyltransferase: H8B22_03885.
* L-Serine => Pyruvate. L-Serine <=> Pyruvate + Ammonia (R00220, EC 4.3.1.17, 4.3.1.19). Catalysed by L-serine dehydratase: H8B22_02995; threonine dehydratase: H8B22_07780, H8B22_04845.
* L-Threonine <=> Glycine. L-Threonine <=> Glycine + Acetaldehyde (R00751, EC 4.1.2.48). Catalysed by threonine aldolase: ltaE (H8B22_05610).
* Glycine <=> L-2-Amino-3-oxobutanoic acid. Acetyl-CoA + Glycine <=> CoA + L-2-Amino-3-oxobutanoic acid (R00371, EC 2.3.1.29). Catalysed by glycine C-acetyltransferase: kbl (H8B22_10645).
* Aminoacetone => Methylglyoxal. Aminoacetone + H2O + Oxygen <=> Methylglyoxal + Ammonia + Hydrogen peroxide (R02529, EC 1.4.3.4). Catalysed by monoamine oxidase: H8B22_04985.
* Glycine <=> L-Allothreonine. L-Allothreonine <=> Glycine + Acetaldehyde (R06171, EC 4.1.2.48). Catalysed by threonine aldolase: ltaE.
* L-Threonine => 2-Oxobutanoate. L-Threonine <=> 2-Oxobutanoate + Ammonia (R00996, EC 4.3.1.19). Catalysed by threonine dehydratase: H8B22_07780, H8B22_04845.
* L-Threonine => L-2-Amino-3-oxobutanoic acid. L-Threonine + NAD+ <=> L-2-Amino-3-oxobutanoic acid + NADH + H+ (R01465, EC 1.1.1.103). Catalysed by threonine 3-dehydrogenase: tdh (H8B22_10650).
* L-Serine => L-Cysteine. L-Serine + Hydrogen sulfide <=> L-Cysteine + H2O (R00891, EC 4.2.1.22). Catalysed by cystathionine beta-synthase: H8B22_04235.
* L-Serine => Phosphatidylserine. CDP-diacylglycerol + L-Serine <=> CMP + Phosphatidylserine (R01800, EC 2.7.8.8). Catalysed by CDP-diacylglycerol---serine O-phosphatidyltransferase: H8B22_01175, pssA (H8B22_04050).
* L-Serine => L-Tryptophan. L-Serine + Indoleglycerol phosphate <=> L-Tryptophan + D-Glyceraldehyde 3-phosphate + H2O (R02722, EC 4.2.1.20). Catalysed by tryptophan synthase alpha chain: H8B22_12995; tryptophan synthase beta chain: trpB (H8B22_12990).
* 2-Phospho-D-glycerate <=> 3-Phospho-D-glycerate (R01518, EC 5.4.2.12). Catalysed by 2,3-bisphosphoglycerate-independent phosphoglycerate mutase: H8B22_06420.

The pathway described above: Glycine, serine and threonine metabolism - Agrilutibacter terrestris
KEGG pathway lsx00260
Class: Metabolism > Amino acid metabolism

Serine is derived from 3-phospho-D-glycerate, an intermediate of glycolysis, and glycine is derived from serine. Threonine is an essential amino acid, which animals cannot synthesize. In bacteria and plants, threonine is derived from aspartate.

Modules complete in this genome:
* Cysteine biosynthesis, homocysteine + serine => cysteine (M00338)
* Threonine biosynthesis, aspartate => homoserine => threonine (M00018)
* Glycine cleavage system (M00621)
